Pathway: Fatty acid biosynthesis - Sphingomonas cannabina
KEGG pathway scab00061
Organism: Sphingomonas cannabina (Prokaryotes > Bacteria > Alphaproteobacteria > Sphingomonas)
Derived from the reference map by orthology, which does not show that the pathway is active here.
Class: Metabolism > Lipid metabolism

Fatty acid biosynthesis, elongation (module M00083, complete in this genome):
1. Acetyl-[acyl-carrier protein] + Malonyl-[acyl-carrier protein] => Acetoacetyl-[acp]. Acetyl-[acyl-carrier protein] + Malonyl-[acyl-carrier protein] <=> Acetoacetyl-[acp] + CO2 + Acyl-carrier protein (R04355, EC 2.3.1.179). Catalysed by 3-oxoacyl-[acyl-carrier-protein] synthase II: fabF (LZK98_10835).
2. Acetoacetyl-[acp] <=> (3R)-3-Hydroxybutanoyl-[acyl-carrier protein]. (3R)-3-Hydroxybutanoyl-[acyl-carrier protein] + NADP+ <=> Acetoacetyl-[acp] + NADPH + H+ (R04533, EC 1.1.1.100). Catalysed by 3-oxoacyl-[acyl-carrier protein] reductase: LZK98_10490, fabG (LZK98_10825), LZK98_13090, LZK98_19940.
3. (3R)-3-Hydroxybutanoyl-[acyl-carrier protein] <=> But-2-enoyl-[acyl-carrier protein]. (3R)-3-Hydroxybutanoyl-[acyl-carrier protein] <=> But-2-enoyl-[acyl-carrier protein] + H2O (R04428, EC 4.2.1.59). Catalysed by 3-hydroxyacyl-[acyl-carrier-protein] dehydratase: fabZ (LZK98_12320).
4. But-2-enoyl-[acyl-carrier protein] <=> Butyryl-[acp]. Butyryl-[acp] + NAD+ <=> But-2-enoyl-[acyl-carrier protein] + NADH + H+ (R04429, EC 1.3.1.9). Catalysed by enoyl-[acyl-carrier protein] reductase I: fabI (LZK98_03340); enoyl-[acyl-carrier protein] reductase II: LZK98_00535. Alternatively: Butyryl-[acp] + NADP+ <=> But-2-enoyl-[acyl-carrier protein] + NADPH + H+ (R04430, EC 1.3.1.10). Catalysed by enoyl-[acyl-carrier protein] reductase I: fabI.
5. Butyryl-[acp] + Malonyl-[acyl-carrier protein] => 3-Oxohexanoyl-[acp]. Butyryl-[acp] + Malonyl-[acyl-carrier protein] <=> 3-Oxohexanoyl-[acp] + CO2 + Acyl-carrier protein (R04952, EC 2.3.1.179). Catalysed by 3-oxoacyl-[acyl-carrier-protein] synthase II: fabF.
6. 3-Oxohexanoyl-[acp] <=> (3R)-3-Hydroxyhexanoyl-[acyl-carrier protein]. (3R)-3-Hydroxyhexanoyl-[acyl-carrier protein] + NADP+ <=> 3-Oxohexanoyl-[acp] + NADPH + H+ (R04953, EC 1.1.1.100). Catalysed by 3-oxoacyl-[acyl-carrier protein] reductase: LZK98_10490, fabG, LZK98_13090, LZK98_19940.
7. (3R)-3-Hydroxyhexanoyl-[acyl-carrier protein] <=> trans-Hex-2-enoyl-[acp]. (3R)-3-Hydroxyhexanoyl-[acyl-carrier protein] <=> trans-Hex-2-enoyl-[acp] + H2O (R04954, EC 4.2.1.59). Catalysed by 3-hydroxyacyl-[acyl-carrier-protein] dehydratase: fabZ.
8. trans-Hex-2-enoyl-[acp] <=> Hexanoyl-[acp]. Hexanoyl-[acp] + NAD+ <=> trans-Hex-2-enoyl-[acp] + NADH + H+ (R04955, EC 1.3.1.9). Catalysed by enoyl-[acyl-carrier protein] reductase I: fabI; enoyl-[acyl-carrier protein] reductase II: LZK98_00535. Alternatively: Hexanoyl-[acp] + NADP+ <=> trans-Hex-2-enoyl-[acp] + NADPH + H+ (R04956, EC 1.3.1.10). Catalysed by enoyl-[acyl-carrier protein] reductase I: fabI.
9. Hexanoyl-[acp] + Malonyl-[acyl-carrier protein] => 3-Oxooctanoyl-[acp]. Hexanoyl-[acp] + Malonyl-[acyl-carrier protein] <=> 3-Oxooctanoyl-[acp] + CO2 + Acyl-carrier protein (R04957, EC 2.3.1.179). Catalysed by 3-oxoacyl-[acyl-carrier-protein] synthase II: fabF.
10. 3-Oxooctanoyl-[acp] <=> (3R)-3-Hydroxyoctanoyl-[acyl-carrier protein]. (3R)-3-Hydroxyoctanoyl-[acyl-carrier protein] + NADP+ <=> 3-Oxooctanoyl-[acp] + NADPH + H+ (R04536, EC 1.1.1.100). Catalysed by 3-oxoacyl-[acyl-carrier protein] reductase: LZK98_10490, fabG, LZK98_13090, LZK98_19940.
11. (3R)-3-Hydroxyoctanoyl-[acyl-carrier protein] <=> trans-Oct-2-enoyl-[acp]. (3R)-3-Hydroxyoctanoyl-[acyl-carrier protein] <=> trans-Oct-2-enoyl-[acp] + H2O (R04537, EC 4.2.1.59). Catalysed by 3-hydroxyacyl-[acyl-carrier-protein] dehydratase: fabZ.
12. trans-Oct-2-enoyl-[acp] <=> Octanoyl-[acp]. Octanoyl-[acp] + NAD+ <=> trans-Oct-2-enoyl-[acp] + NADH + H+ (R04958, EC 1.3.1.9). Catalysed by enoyl-[acyl-carrier protein] reductase I: fabI; enoyl-[acyl-carrier protein] reductase II: LZK98_00535. Alternatively: Octanoyl-[acp] + NADP+ <=> trans-Oct-2-enoyl-[acp] + NADPH + H+ (R04959, EC 1.3.1.10). Catalysed by enoyl-[acyl-carrier protein] reductase I: fabI.
13. Octanoyl-[acp] + Malonyl-[acyl-carrier protein] => 3-Oxodecanoyl-[acp]. Octanoyl-[acp] + Malonyl-[acyl-carrier protein] <=> 3-Oxodecanoyl-[acp] + CO2 + Acyl-carrier protein (R04960, EC 2.3.1.179). Catalysed by 3-oxoacyl-[acyl-carrier-protein] synthase II: fabF.
14. 3-Oxodecanoyl-[acp] <=> (3R)-3-Hydroxydecanoyl-[acyl-carrier protein]. (3R)-3-Hydroxydecanoyl-[acyl-carrier protein] + NADP+ <=> 3-Oxodecanoyl-[acp] + NADPH (R04534, EC 1.1.1.100). Catalysed by 3-oxoacyl-[acyl-carrier protein] reductase: LZK98_10490, fabG, LZK98_13090, LZK98_19940.
15. (3R)-3-Hydroxydecanoyl-[acyl-carrier protein] <=> trans-Dec-2-enoyl-[acp]. (3R)-3-Hydroxydecanoyl-[acyl-carrier protein] <=> trans-Dec-2-enoyl-[acp] + H2O (R04535, EC 4.2.1.59). Catalysed by 3-hydroxyacyl-[acyl-carrier-protein] dehydratase: fabZ.
16. trans-Dec-2-enoyl-[acp] <=> Decanoyl-[acp]. Decanoyl-[acp] + NAD+ <=> trans-Dec-2-enoyl-[acp] + NADH + H+ (R04961, EC 1.3.1.9). Catalysed by enoyl-[acyl-carrier protein] reductase I: fabI; enoyl-[acyl-carrier protein] reductase II: LZK98_00535. Alternatively: Decanoyl-[acp] + NADP+ <=> trans-Dec-2-enoyl-[acp] + NADPH + H+ (R04962, EC 1.3.1.10). Catalysed by enoyl-[acyl-carrier protein] reductase I: fabI.
17. Decanoyl-[acp] + Malonyl-[acyl-carrier protein] => 3-Oxododecanoyl-[acp]. Decanoyl-[acp] + Malonyl-[acyl-carrier protein] <=> 3-Oxododecanoyl-[acp] + CO2 + Acyl-carrier protein (R04963, EC 2.3.1.179). Catalysed by 3-oxoacyl-[acyl-carrier-protein] synthase II: fabF.
18. 3-Oxododecanoyl-[acp] <=> (3R)-3-Hydroxydodecanoyl-[acyl-carrier protein]. (3R)-3-Hydroxydodecanoyl-[acyl-carrier protein] + NADP+ <=> 3-Oxododecanoyl-[acp] + NADPH + H+ (R04964, EC 1.1.1.100). Catalysed by 3-oxoacyl-[acyl-carrier protein] reductase: LZK98_10490, fabG, LZK98_13090, LZK98_19940.
19. (3R)-3-Hydroxydodecanoyl-[acyl-carrier protein] <=> trans-Dodec-2-enoyl-[acp]. (3R)-3-Hydroxydodecanoyl-[acyl-carrier protein] <=> trans-Dodec-2-enoyl-[acp] + H2O (R04965, EC 4.2.1.59). Catalysed by 3-hydroxyacyl-[acyl-carrier-protein] dehydratase: fabZ.
20. trans-Dodec-2-enoyl-[acp] <=> Dodecanoyl-[acyl-carrier protein]. Dodecanoyl-[acyl-carrier protein] + NAD+ <=> trans-Dodec-2-enoyl-[acp] + NADH + H+ (R04724, EC 1.3.1.9). Catalysed by enoyl-[acyl-carrier protein] reductase I: fabI; enoyl-[acyl-carrier protein] reductase II: LZK98_00535. Alternatively: Dodecanoyl-[acyl-carrier protein] + NADP+ <=> trans-Dodec-2-enoyl-[acp] + NADPH + H+ (R04725, EC 1.3.1.10). Catalysed by enoyl-[acyl-carrier protein] reductase I: fabI.
21. Dodecanoyl-[acyl-carrier protein] + Malonyl-[acyl-carrier protein] => 3-Oxotetradecanoyl-[acp]. Dodecanoyl-[acyl-carrier protein] + Malonyl-[acyl-carrier protein] <=> 3-Oxotetradecanoyl-[acp] + CO2 + Acyl-carrier protein (R04726, EC 2.3.1.179). Catalysed by 3-oxoacyl-[acyl-carrier-protein] synthase II: fabF.
22. 3-Oxotetradecanoyl-[acp] <=> (3R)-3-Hydroxytetradecanoyl-[acyl-carrier protein]. (3R)-3-Hydroxytetradecanoyl-[acyl-carrier protein] + NADP+ <=> 3-Oxotetradecanoyl-[acp] + NADPH + H+ (R04566, EC 1.1.1.100). Catalysed by 3-oxoacyl-[acyl-carrier protein] reductase: LZK98_10490, fabG, LZK98_13090, LZK98_19940.
23. (3R)-3-Hydroxytetradecanoyl-[acyl-carrier protein] <=> trans-Tetradec-2-enoyl-[acp]. (3R)-3-Hydroxytetradecanoyl-[acyl-carrier protein] <=> trans-Tetradec-2-enoyl-[acp] + H2O (R04568, EC 4.2.1.59). Catalysed by 3-hydroxyacyl-[acyl-carrier-protein] dehydratase: fabZ.
24. trans-Tetradec-2-enoyl-[acp] <=> Tetradecanoyl-[acp]. Tetradecanoyl-[acp] + NAD+ <=> trans-Tetradec-2-enoyl-[acp] + NADH + H+ (R04966, EC 1.3.1.9). Catalysed by enoyl-[acyl-carrier protein] reductase I: fabI; enoyl-[acyl-carrier protein] reductase II: LZK98_00535. Alternatively: Tetradecanoyl-[acp] + NADP+ <=> trans-Tetradec-2-enoyl-[acp] + NADPH + H+ (R04967, EC 1.3.1.10). Catalysed by enoyl-[acyl-carrier protein] reductase I: fabI.
25. Tetradecanoyl-[acp] + Malonyl-[acyl-carrier protein] => 3-Oxohexadecanoyl-[acp]. Tetradecanoyl-[acp] + Malonyl-[acyl-carrier protein] <=> 3-Oxohexadecanoyl-[acp] + CO2 + Acyl-carrier protein (R04968, EC 2.3.1.179). Catalysed by 3-oxoacyl-[acyl-carrier-protein] synthase II: fabF.
26. 3-Oxohexadecanoyl-[acp] <=> (3R)-3-Hydroxypalmitoyl-[acyl-carrier protein]. (3R)-3-Hydroxypalmitoyl-[acyl-carrier protein] + NADP+ <=> 3-Oxohexadecanoyl-[acp] + NADPH + H+ (R04543, EC 1.1.1.100). Catalysed by 3-oxoacyl-[acyl-carrier protein] reductase: LZK98_10490, fabG, LZK98_13090, LZK98_19940.
27. (3R)-3-Hydroxypalmitoyl-[acyl-carrier protein] <=> trans-Hexadec-2-enoyl-[acp]. (3R)-3-Hydroxypalmitoyl-[acyl-carrier protein] <=> trans-Hexadec-2-enoyl-[acp] + H2O (R04544, EC 4.2.1.59). Catalysed by 3-hydroxyacyl-[acyl-carrier-protein] dehydratase: fabZ.
28. trans-Hexadec-2-enoyl-[acp] <=> Hexadecanoyl-[acp]. Hexadecanoyl-[acp] + NAD+ <=> trans-Hexadec-2-enoyl-[acp] + NADH + H+ (R04969, EC 1.3.1.9). Catalysed by enoyl-[acyl-carrier protein] reductase I: fabI; enoyl-[acyl-carrier protein] reductase II: LZK98_00535. Alternatively: Hexadecanoyl-[acp] + NADP+ <=> trans-Hexadec-2-enoyl-[acp] + NADPH + H+ (R04970, EC 1.3.1.10). Catalysed by enoyl-[acyl-carrier protein] reductase I: fabI.

Fatty acid biosynthesis, initiation (module M00082, complete in this genome):
1. Acetyl-CoA <=> Malonyl-CoA. ATP + Acetyl-CoA + HCO3- <=> ADP + Orthophosphate + Malonyl-CoA (R00742, EC 6.4.1.2). Catalysed by acetyl-CoA carboxylase, biotin carboxylase subunit: accC (LZK98_07045); acetyl-CoA carboxylase carboxyl transferase subunit alpha: LZK98_13450; acetyl-CoA carboxylase carboxyl transferase subunit beta: accD (LZK98_12845); acetyl-CoA carboxylase biotin carboxyl carrier protein: accB (LZK98_07050).
2. Malonyl-CoA => Malonyl-[acyl-carrier protein]. Malonyl-CoA + Acyl-carrier protein <=> CoA + Malonyl-[acyl-carrier protein] (R01626, EC 2.3.1.39). Catalysed by [acyl-carrier-protein] S-malonyltransferase: fabD (LZK98_10815).
3. From the substrate of step 1: Acetyl-CoA => Acetyl-[acyl-carrier protein]. Reaction R01624. No gene is listed for this step.
4. Acetyl-[acyl-carrier protein] + Malonyl-[acyl-carrier protein] => Acetoacetyl-[acp]. Reaction R04355 (fabF), as in step 1 of module M00083.
Alternative to steps 3-4: Acetyl-CoA + Malonyl-[acyl-carrier protein] => Acetoacetyl-[acp]. Acetyl-CoA + Malonyl-[acyl-carrier protein] <=> Acetoacetyl-[acp] + CoA + CO2 (R10707, EC 2.3.1.180). Catalysed by 3-oxoacyl-[acyl-carrier-protein] synthase III: LZK98_01630.

Further reactions:
Hexadecanoic acid => Palmitoyl-CoA. ATP + Hexadecanoic acid + CoA <=> AMP + Palmitoyl-CoA + Diphosphate (R01280, EC 6.2.1.3). Catalysed by long-chain-fatty-acid---CoA ligase: LZK98_16805, LZK98_19320.
Acyl-[acyl-carrier protein] + Malonyl-[acyl-carrier protein] => 3-Oxoacyl-[acyl-carrier protein]. Acyl-[acyl-carrier protein] + Malonyl-[acyl-carrier protein] <=> 3-Oxoacyl-[acyl-carrier protein] + CO2 + Acyl-carrier protein (R02768, EC 2.3.1.179). Catalysed by 3-oxoacyl-[acyl-carrier-protein] synthase II: fabF.
3-Oxoacyl-[acyl-carrier protein] <=> (3R)-3-Hydroxyacyl-[acyl-carrier protein]. (3R)-3-Hydroxyacyl-[acyl-carrier protein] + NADP+ <=> 3-Oxoacyl-[acyl-carrier protein] + NADPH + H+ (R02767, EC 1.1.1.100). Catalysed by 3-oxoacyl-[acyl-carrier protein] reductase: LZK98_10490, fabG, LZK98_13090, LZK98_19940.
(3R)-3-Hydroxyacyl-[acyl-carrier protein] <=> trans-2,3-Dehydroacyl-[acyl-carrier protein]. (3R)-3-Hydroxyacyl-[acyl-carrier protein] <=> trans-2,3-Dehydroacyl-[acyl-carrier protein] + H2O (R10208, EC 4.2.1.59). Catalysed by 3-hydroxyacyl-[acyl-carrier-protein] dehydratase: fabZ.
trans-2,3-Dehydroacyl-[acyl-carrier protein] <=> Acyl-[acyl-carrier protein]. Acyl-[acyl-carrier protein] + NAD+ <=> trans-2,3-Dehydroacyl-[acyl-carrier protein] + NADH + H+ (R01403, EC 1.3.1.9). Catalysed by enoyl-[acyl-carrier protein] reductase I: fabI; enoyl-[acyl-carrier protein] reductase II: LZK98_00535.
trans-2,3-Dehydroacyl-[acyl-carrier protein] <=> Acyl-[acyl-carrier protein]. Acyl-[acyl-carrier protein] + NADP+ <=> trans-2,3-Dehydroacyl-[acyl-carrier protein] + NADPH + H+ (R01404, EC 1.3.1.10). Catalysed by enoyl-[acyl-carrier protein] reductase I: fabI.
Hexadecanoyl-[acp] + Malonyl-[acyl-carrier protein] => 3-Oxostearoyl-[acp]. Hexadecanoyl-[acp] + Malonyl-[acyl-carrier protein] <=> 3-Oxostearoyl-[acp] + Acyl-carrier protein + CO2 (R07762, EC 2.3.1.179). Catalysed by 3-oxoacyl-[acyl-carrier-protein] synthase II: fabF.
3-Oxostearoyl-[acp] <=> (3R)-3-Hydroxyoctadecanoyl-[acyl-carrier protein]. 3-Oxostearoyl-[acp] + NADPH + H+ <=> (3R)-3-Hydroxyoctadecanoyl-[acyl-carrier protein] + NADP+ (R07763, EC 1.1.1.100). Catalysed by 3-oxoacyl-[acyl-carrier protein] reductase: LZK98_10490, fabG, LZK98_13090, LZK98_19940.
(3R)-3-Hydroxyoctadecanoyl-[acyl-carrier protein] <=> (2E)-Octadecenoyl-[acp]. (3R)-3-Hydroxyoctadecanoyl-[acyl-carrier protein] <=> (2E)-Octadecenoyl-[acp] + H2O (R07764, EC 2.3.1.-, 4.2.1.-). Catalysed by 3-hydroxyacyl-[acyl-carrier-protein] dehydratase: fabZ.
(2E)-Octadecenoyl-[acp] <=> Octadecanoyl-[acyl-carrier protein]. (2E)-Octadecenoyl-[acp] + NADH + H+ <=> Octadecanoyl-[acyl-carrier protein] + NAD+ (R07765, EC 1.3.1.9). Catalysed by enoyl-[acyl-carrier protein] reductase I: fabI; enoyl-[acyl-carrier protein] reductase II: LZK98_00535.
Long-chain fatty acid => Long-chain acyl-CoA. ATP + Long-chain fatty acid + CoA <=> AMP + Diphosphate + Long-chain acyl-CoA (R00390, EC 6.2.1.3). Catalysed by long-chain-fatty-acid---CoA ligase: LZK98_16805, LZK98_19320.

Other genes on the map:
LZK98_10830: acyl carrier protein [K02078]
LZK98_13020: acyl carrier protein [K02078]
LZK98_08860: acyl carrier protein [K02078]

Modules complete in this genome:
beta-Oxidation, acyl-CoA synthesis (M00086)
Fatty acid biosynthesis, initiation (M00082)
Fatty acid biosynthesis, elongation (M00083)
